Pathway: Starch and sucrose metabolism - Akanthomyces muscarius
KEGG pathway amus00500
Organism: Akanthomyces muscarius (Eukaryotes > Fungi > Ascomycetes > Sordariomycetes)
The steps and any description are KEGG's general ones. This genome's genes are matched to them by orthology.
Class: Metabolism > Carbohydrate metabolism

[Glycogen biosynthesis, glucose-1P => glycogen/starch (module M00854, complete in this genome)]
1) D-Glucose 1-phosphate => UDP-glucose. UTP + D-Glucose 1-phosphate <=> Diphosphate + UDP-glucose (R00289, EC 2.7.7.9). Catalysed by UTP--glucose-1-phosphate uridylyltransferase: LMH87_005113.
2) UDP-glucose => Amylose. UDP-glucose + Amylose <=> UDP + Amylose (R00292, EC 2.4.1.11). Catalysed by glycogen synthase: LMH87_004319; glycogenin: LMH87_004480.
3) From the substrate of step 1: D-Glucose 1-phosphate => ADP-glucose. Reaction R00948. No gene is listed for this step.
4) ADP-glucose => Amylose. Reaction R02421. No gene is listed for this step.
5) Amylose <=> Starch (R02110, EC 2.4.1.18). Catalysed by 1,4-alpha-glucan branching enzyme: LMH87_009761.

[Glycogen degradation, glycogen => glucose-6P (module M00855, complete in this genome)]
1) Starch => D-Glucose 1-phosphate. Starch + Orthophosphate <=> Amylose + D-Glucose 1-phosphate (R02111, EC 2.4.1.1). Catalysed by glycogen phosphorylase: LMH87_006399; glycogen debranching enzyme: LMH87_010573.
2) D-Glucose 1-phosphate <=> D-Glucose 6-phosphate (R08639, EC 5.4.2.2). Catalysed by phosphoglucomutase: LMH87_003935.

[Further reactions]
  D-Glucose => D-Glucose 6-phosphate. ATP + D-Glucose <=> ADP + D-Glucose 6-phosphate (R00299, EC 2.7.1.1). Catalysed by hexokinase: LMH87_001363, LMH87_002294, LMH87_005151, LMH87_009112.
  alpha,alpha-Trehalose => D-Glucose. alpha,alpha-Trehalose + H2O <=> 2 D-Glucose (R00010, EC 3.2.1.28). Catalysed by alpha,alpha-trehalase: LMH87_004065, LMH87_007761; alpha,alpha-trehalase: LMH87_008502.
  D-Glucose 6-phosphate <=> D-Fructose 6-phosphate (R00771, EC 5.3.1.9). Catalysed by glucose-6-phosphate isomerase: LMH87_010053.
  UDP-glucose + D-Glucose 6-phosphate => alpha,alpha'-Trehalose 6-phosphate. UDP-glucose + alpha-D-Glucose 6-phosphate <=> UDP + alpha,alpha'-Trehalose 6-phosphate (R02737, EC 2.4.1.15). Catalysed by trehalose 6-phosphate synthase: LMH87_005448; trehalose 6-phosphate synthase/phosphatase: LMH87_005742, LMH87_007925.
  alpha,alpha'-Trehalose 6-phosphate => alpha,alpha-Trehalose. alpha,alpha'-Trehalose 6-phosphate + H2O <=> alpha,alpha-Trehalose + Orthophosphate (R02778, EC 3.1.3.12). Catalysed by trehalose 6-phosphate synthase/phosphatase: LMH87_005742, LMH87_007925.
  Cellobiose => D-Glucose. Cellobiose + H2O <=> 2 D-Glucose (R00306, EC 3.2.1.21). Catalysed by beta-glucosidase: LMH87_004174, LMH87_011147; beta-glucosidase: LMH87_000791, LMH87_002065, LMH87_003019, LMH87_006587, LMH87_008939, LMH87_011036, LMH87_011965.
  Cellulose => Cellodextrin. Cellulose + H2O <=> Cellulose + Cellodextrin (R11307, EC 3.2.1.4). Catalysed by endoglucanase: LMH87_000187, LMH87_005108, LMH87_005252.
  Cellodextrin => Cellobiose + D-Glucose. Cellodextrin + (n-2) H2O <=> (n-2) D-Glucose + Cellobiose (R02887, EC 3.2.1.21). Catalysed by beta-glucosidase: LMH87_004174, LMH87_011147; beta-glucosidase: LMH87_000791, LMH87_002065, LMH87_003019, LMH87_006587, LMH87_008939, LMH87_011036, LMH87_011965.
  Cellodextrin <=> Cellobiose (R11308, EC 3.2.1.4). Catalysed by endoglucanase: LMH87_000187, LMH87_005108, LMH87_005252.
  ADP-glucose => D-Glucose 1-phosphate. ADP-glucose + H2O <=> AMP + D-Glucose 1-phosphate (R00951, EC 3.6.1.21). Catalysed by ADP-sugar diphosphatase: LMH87_011826.
  Starch => D-Glucose. Starch + H2O <=> D-Glucose + Starch (R01790, EC 3.2.1.3). Catalysed by glucoamylase: LMH87_009649.
  Starch <=> Dextrin + Maltose (R02112, EC 3.2.1.1). Catalysed by alpha-amylase: LMH87_008351, LMH87_009057.
  Maltose => D-Glucose. Maltose + H2O <=> 2 D-Glucose (R00028, EC 3.2.1.20). Catalysed by alpha-glucosidase: LMH87_001795, LMH87_011650, LMH87_011699, LMH87_011955.
  Dextrin => D-Glucose. Dextrin + H2O <=> D-Glucose + Dextrin (R01791, EC 3.2.1.10, 3.2.1.3). Catalysed by glucoamylase: LMH87_009649; oligo-1,6-glucosidase: LMH87_001719.
  Maltodextrin => Maltose. Maltodextrin + H2O <=> Maltose (R11262, EC 3.2.1.1). Catalysed by alpha-amylase: LMH87_008351, LMH87_009057.
  Sucrose => D-Glucose + D-Fructose. Sucrose + H2O <=> D-Fructose + D-Glucose (R00801, EC 3.2.1.10, 3.2.1.20, 3.2.1.26). Catalysed by oligo-1,6-glucosidase: LMH87_001719; alpha-glucosidase: LMH87_001795, LMH87_011650, LMH87_011699, LMH87_011955; beta-fructofuranosidase: LMH87_000709.
  D-Fructose => D-Fructose 6-phosphate. ATP + D-Fructose <=> ADP + D-Fructose 6-phosphate (R00760, EC 2.7.1.1). Catalysed by hexokinase: LMH87_001363, LMH87_002294, LMH87_005151, LMH87_009112.
  Sucrose 6-phosphate => D-Fructose + D-Glucose 6-phosphate. Sucrose 6-phosphate + H2O <=> D-Fructose + D-Glucose 6-phosphate (R03921, EC 3.2.1.26). Catalysed by beta-fructofuranosidase: LMH87_000709.
  Isomaltose => D-Glucose. Isomaltose + H2O <=> alpha-D-Glucose + D-Glucose (R01718, EC 3.2.1.10). Catalysed by oligo-1,6-glucosidase: LMH87_001719.
  UDP-glucose => 1,3-beta-D-Glucan. UDP-glucose + 1,3-beta-D-Glucan <=> UDP + 1,3-beta-D-Glucan (R03118, EC 2.4.1.34). Catalysed by 1,3-beta-glucan synthase: LMH87_001400, LMH87_001540, LMH87_005763.
  1,3-beta-D-Glucan => D-Glucose. 1,3-beta-D-Glucan + H2O <=> D-Glucose + 1,3-beta-D-Glucan (R00308, EC 3.2.1.39, 3.2.1.58). Catalysed by glucan endo-1,3-beta-D-glucosidase: LMH87_006689, LMH87_007922; glucan 1,3-beta-glucosidase: LMH87_009094.
  beta-D-Glucoside => D-Glucose. beta-D-Glucoside + H2O <=> D-Glucose + ROH (R03527, EC 3.2.1.21). Catalysed by beta-glucosidase: LMH87_004174, LMH87_011147; beta-glucosidase: LMH87_000791, LMH87_002065, LMH87_003019, LMH87_006587, LMH87_008939, LMH87_011036, LMH87_011965.

[Other genes on the map]
  LMH87_010288: hypothetical protein [K22337]

[Modules complete in this genome]
  Glycogen degradation, glycogen => glucose-6P (M00855)
  Glycogen biosynthesis, glucose-1P => glycogen/starch (M00854)
